Lysine degradation in Trichinella spiralis
Subsystem of Path2Models BMID000000140484, a genome-scale metabolic model of Trichinella spiralis. It holds 12 reactions and 17 genes.
The model assigns no subsystems; reactions are grouped by the KEGG pathway of their KEGG reaction, so a group may be only a fragment of its pathway. Arrows are two-way because the pipeline did not curate directions.

- H2O + crotonoyl-CoA(4-) <=> (S)-3-hydroxybutanoyl-CoA(4-) in the intracellular. (S)-3-Hydroxybutanoyl-CoA hydro-lyase (EC 4.2.1.-, 4.2.1.116, 4.2.1.17, 4.2.1.55), encoded by Tsp_06325 or Tsp_09991. KEGG R03026.
- H(+) + NADH(2-) + acetoacetyl-CoA(4-) <=> (S)-3-hydroxybutanoyl-CoA(4-) + NAD(+) in the intracellular. (S)-3-Hydroxybutanoyl-CoA:NAD+ oxidoreductase (EC 1.1.1.157, 1.1.1.211, 1.1.1.35), encoded by Tsp_06158. KEGG R01975.
- H2O + NAD(+) + 4-trimethylammoniobutanal <=> 2 H(+) + NADH(2-) + 4-(trimethylammonio)butanoate in the intracellular. 4-Trimethylammoniobutanal:NAD+ 1-oxidoreductase (EC 1.2.1.3, 1.2.1.47), encoded by Tsp_06756. KEGG R03283.
- H(+) + NADH(2-) + crotonoyl-CoA(4-) <=> butanoyl-CoA + NAD(+) in the intracellular. Butanoyl-CoA:(acceptor) 2,3-oxidoreductase (EC 1.3.1.44, 1.3.8.1, 1.3.99.2), encoded by Tsp_04159 or Tsp_04649. KEGG R01171.
- CoA + acetoacetyl-CoA(4-) <=> 2 acetyl-CoA(4-) in the intracellular. Acetyl-CoA:acetyl-CoA C-acetyltransferase (EC 2.3.1.16, 2.3.1.9), encoded by Tsp_06165. KEGG R00238.
- H(+) + UDP + procollagen 5-(D-galactosyloxy)-L-lysine <=> UDP-alpha-D-galactose + a [procollagen]-5-hydroxy-L-lysine in the intracellular. UDPgalactose:procollagen-5-hydroxy-L-lysine D-galactosyltransferase (EC 2.4.1.50), encoded by Tsp_02226 or Tsp_03029. KEGG R03380.
- CO(2) + H2O + succinate(2-) + a [procollagen]-5-hydroxy-L-lysine <=> 2-oxoglutarate + dioxygen + Protein lysine in the intracellular. Protein lysine,2-oxoglutarate:oxygen oxidoreductase (5-hydroxylating) (EC 1.14.11.4), encoded by Tsp_03029. KEGG R03376.
- H(+) + S-adenosyl-L-homocysteine + Protein N6-methyl-L-lysine <=> S-adenosyl-L-methionine + Protein lysine in the intracellular. R03875 (EC 2.1.1.43, 2.1.1.59, 2.1.1.60), encoded by Tsp_02214 or Tsp_05196 or Tsp_05330 or Tsp_08530 or Tsp_09848 or Tsp_09977. KEGG R03875.
- S-adenosyl-L-homocysteine + protein N6,N6-dimethyl-L-lysine <=> S-adenosyl-L-methionine + Protein N6-methyl-L-lysine in the intracellular. S-adenosyl-L-methionine:cytochrome-c-L-lysine N6-methyltransferase (EC 2.1.1.43, 2.1.1.59, 2.1.1.60), encoded by Tsp_02214 or Tsp_05196 or Tsp_05330 or Tsp_08530 or Tsp_09848 or Tsp_09977. KEGG R04866.
- S-adenosyl-L-homocysteine + Protein N6,N6,N6-trimethyl-L-lysine <=> S-adenosyl-L-methionine + protein N6,N6-dimethyl-L-lysine in the intracellular. S-adenosyl-L-methionine:cytochrome-c-L-lysine N6-methyltransferase (EC 2.1.1.43, 2.1.1.59, 2.1.1.60), encoded by Tsp_02214 or Tsp_05196 or Tsp_05330 or Tsp_08530 or Tsp_09848 or Tsp_09977. KEGG R04867.
- 2 H(+) + 2-oxoadipate(2-) + Enzyme N6-(lipoyl)lysine <=> CO(2) + [Dihydrolipoyllysine-residue succinyltransferase] S-glutaryldihydrolipoyllysine in the intracellular. 2-Oxoadipate:lipoamde 2-oxidoreductase(decarboxylating and acceptor-succinylating) (EC 1.2.4.2), encoded by Tsp_07708. KEGG R01940.
- dihydrolipoylprotein + glutaryl-CoA(5-) <=> CoA + [Dihydrolipoyllysine-residue succinyltransferase] S-glutaryldihydrolipoyllysine in the intracellular. Glutaryl-CoA:dihydrolipoamide S-succinyltransferase (EC 2.3.1.61), encoded by Tsp_06701. KEGG R02571.